# Cell cycle organisation > cell cycle control > regulation

Organism: Saccharum spontaneum
Source: MapMan bin assignment (PLAZA 5.0)

Cell cycle organisation > cell cycle control > regulation > MuvB/DREAM regulatory complexes (39):
Sspon.08G0008360-1A, Sspon.04G0010690-2B, Sspon.07G0018820-3C, Sspon.05G0025930-1B, Sspon.07G0018820-1A, Sspon.05G0011720-1A, Sspon.07G0018820-4D, Sspon.05G0027700-1B, Sspon.03G0022960-3D, Sspon.01G0054880-2D, Sspon.03G0031030-1B, Sspon.03G0022960-2B, Sspon.04G0010690-3C, Sspon.01G0003010-2B, Sspon.05G0027700-2D, Sspon.01G0003010-4D, Sspon.01G0003010-1A, Sspon.01G0041460-2D, Sspon.05G0027700-1P, Sspon.05G0011720-2C, Sspon.06G0026200-1B, Sspon.05G0014750-3C, Sspon.01G0054880-1C, Sspon.02G0036160-2C, Sspon.05G0027540-1P,
Sspon.02G0036160-1B, Sspon.01G0003010-3C, Sspon.01G0039530-1B, Sspon.07G0018820-2B, Sspon.01G0010300-2B, Sspon.05G0014750-2B, Sspon.04G0026350-1B, Sspon.03G0031030-2D, Sspon.08G0008360-2B, Sspon.04G0010690-1A, Sspon.08G0008360-3C, Sspon.05G0011730-4D, Sspon.05G0027540-1B, Sspon.03G0022960-1A

Cell cycle organisation > cell cycle control > regulation > key regulator (RBR) (7):
Sspon.06G0003160-2D Sspon.06G0014860-1A Sspon.06G0033040-1D Sspon.06G0014860-2B Sspon.06G0003160-1A Sspon.06G0020140-2C Sspon.06G0020140-1B

Cell cycle organisation > cell cycle control > regulation > transcription factor (DEL) (5):
- Sspon.04G0022550-1B
- Sspon.08G0010770-1A
- Sspon.08G0010770-2B
- Sspon.08G0010770-3C
- Sspon.08G0010770-4D

Cell cycle organisation > cell cycle control > regulation > regulatory kinase (WEE1) (2):
- Sspon.04G0034320-1C
- Sspon.04G0034320-2D

Cell cycle organisation > cell cycle control > regulation > regulatory factor (FBL17) (6):
- Sspon.01G0023780-1A
- Sspon.01G0023780-2B
- Sspon.02G0030530-2C
- Sspon.02G0030530-3D
- Sspon.01G0023780-3C
- Sspon.02G0030530-1A

Cell cycle organisation > cell cycle control > regulation > regulatory helicase (RTEL) (3):
Sspon.03G0012120-1A, Sspon.03G0012120-2B, Sspon.03G0023250-1A

Identifier: 13.1.2
Parent bin: Cell cycle organisation > cell cycle control
Child terms with annotated genes: Cell cycle organisation > cell cycle control > regulation > MuvB/DREAM regulatory complexes (39); Cell cycle organisation > cell cycle control > regulation > key regulator (RBR) (7); Cell cycle organisation > cell cycle control > regulation > transcription factor (DEL) (5); Cell cycle organisation > cell cycle control > regulation > regulatory kinase (WEE1) (2); Cell cycle organisation > cell cycle control > regulation > regulatory factor (FBL17) (6); Cell cycle organisation > cell cycle control > regulation > regulatory helicase (RTEL) (3)
